Carbohydrate-active enzymes of one genome, by CAZy family (locus or protein name [GenBank protein]).
Glycoside Hydrolases (GH) in 1 proteins; GlycosylTransferases (GT) in 22 proteins

GH15
  FloV-SA1_410 (fragment) [XWN54924.1]
GT4
  FloV-SA1_1051 [XWN55554.1]
  FloV-SA1_411 [XWN54925.1]
GT11
  FloV-SA1_1162 [XWN55662.1]
GT25
  FloV-SA1_89 (fragment) [XWN54612.1]
GT32
  FloV-SA1_1019 [XWN55523.1]
  FloV-SA1_870 [XWN55378.1]
  FloV-SA1_222 [XWN54745.1]
  FloV-SA1_107 [XWN54630.1]
  FloV-SA1_499 [XWN55012.1]
  FloV-SA1_788 [XWN55296.1]
  FloV-SA1_1052 [XWN55555.1]
  FloV-SA1_937 (fragment) [XWN55445.1]
  FloV-SA1_1111 [XWN55613.1]
GT71
  FloV-SA1_120 [XWN54643.1]
GT102+GT2
  FloV-SA1_415 (fragment) [XWN54929.1]
GTnc
  FloV-SA1_402 [XWN54916.1]
  FloV-SA1_981 [XWN55487.1]
GTnc+GT103
  FloV-SA1_1161 [XWN55661.1]
GTnc+GT2
  FloV-SA1_931 (fragment) [XWN55439.1]

The entry described above is Florenciella sp. virus SA1 Viruses..